# LOC106305924 targets

Organism: Brassica oleracea
Source: PlantRegMap
Method: promoter motif matches that lie in conserved elements or pass the FunTFBS conservation filter

Targets with a functional binding site (FunTFBS) (39):
LOC106301199, LOC106314991, LOC106344102, LOC106294091, LOC106326187, LOC106294980, LOC106336466, LOC106342131, LOC106308064, LOC106307486, LOC106341959, LOC106325684, LOC106328779, LOC106296156, LOC106306930, LOC106295835, LOC106308135, LOC106341184, LOC106329838, LOC106303554, LOC106319592, LOC106312008, LOC106307301, LOC106344158, LOC106304329,
LOC106315491, LOC106320625, LOC106330568, LOC106324135, LOC106328463, LOC106334173, LOC106316820, LOC106342431, LOC106341920, LOC106318792, LOC106319906, LOC106326783, LOC106300137, LOC106294658

Targets with a motif in a conserved element (169):
LOC106292896 LOC106294097 LOC106295791 LOC106295898 LOC106296504 LOC106296556 LOC106296800 LOC106296850 LOC106297193 LOC106298295 LOC106298497 LOC106298521 LOC106298637 LOC106298694 LOC106298842 LOC106299422 LOC106299881 LOC106300130 LOC106300285 LOC106300544 LOC106301296 LOC106301368 LOC106301445 LOC106301494 LOC106301748
LOC106302152 LOC106302232 LOC106302947 LOC106303344 LOC106303624 LOC106303705 LOC106304833 LOC106305232 LOC106305279 LOC106306128 LOC106306512 LOC106306621 LOC106306735 LOC106307082 LOC106307422 LOC106307471 LOC106307614 LOC106307674 LOC106307885 LOC106307941 LOC106307953 LOC106308719 LOC106309354 LOC106309846 LOC106309907
LOC106310815 LOC106311010 LOC106311187 LOC106311809 LOC106311919 LOC106312072 LOC106312144 LOC106312253 LOC106312431 LOC106312612 LOC106313522 LOC106313674 LOC106314959 LOC106315360 LOC106315671 LOC106315737 LOC106315941 LOC106316148 LOC106316257 LOC106316309 LOC106316738 LOC106317456 LOC106317572 LOC106317621 LOC106317763
LOC106317826 LOC106317886 LOC106318050 LOC106318110 LOC106318237 LOC106318249 LOC106318673 LOC106319024 LOC106319038 LOC106319080 LOC106319085 LOC106319201 LOC106319231 LOC106319234 LOC106319280 LOC106319609 LOC106319713 LOC106319834 LOC106320678 LOC106320897 LOC106321043 LOC106321202 LOC106322644 LOC106322948 LOC106323401
LOC106323587 LOC106323969 LOC106324504 LOC106324679 LOC106325181 LOC106325219 LOC106325470 LOC106325550 LOC106325656 LOC106325816 LOC106326565 LOC106326844 LOC106326970 LOC106327049 LOC106327063 LOC106327065 LOC106327110 LOC106327602 LOC106327630 LOC106327679 LOC106327960 LOC106328079 LOC106328177 LOC106328330 LOC106328871
LOC106329392 LOC106329393 LOC106331431 LOC106331493 LOC106332011 LOC106332425 LOC106332669 LOC106332763 LOC106332900 LOC106333027 LOC106334378 LOC106334522 LOC106334971 LOC106335084 LOC106335282 LOC106336228 LOC106336288 LOC106336847 LOC106336867 LOC106337636 LOC106337728 LOC106338152 LOC106338312 LOC106339176 LOC106339961
LOC106340134 LOC106340568 LOC106340658 LOC106340966 LOC106341804 LOC106341893 LOC106341974 LOC106342094 LOC106342326 LOC106342428 LOC106342457 LOC106342541 LOC106343646 LOC106343739 LOC106344924 TRNAA-AGC TRNAF-GAA TRNAL-CAA TRNAL-UAG

Product: growth-regulating factor 6
